# Carotenoid biosynthesis - Actinomadura welshii
KEGG pathway aws00906
Organism: Actinomadura welshii (Prokaryotes > Bacteria > Actinomycetota > Actinomadura)
The steps and any description are KEGG's general ones. This genome's genes are matched to them by orthology.
Class: Metabolism > Metabolism of terpenoids and polyketides

Lycopene biosynthesis, geranylgeranyl-PP => lycopene (module M00097, complete in this genome):
Step 1: Geranylgeranyl diphosphate => Prephytoene diphosphate. 2 Geranylgeranyl diphosphate <=> Diphosphate + Prephytoene diphosphate (R02065, EC 2.5.1.32). Catalysed by 15-cis-phytoene synthase: ACN3XK_17195, ACN3XK_17290, hpnD (ACN3XK_20095), ACN3XK_22335, hpnD (ACN3XK_51780), hpnD (ACN3XK_52565).
Step 2: Prephytoene diphosphate => 15-cis-Phytoene. Prephytoene diphosphate <=> Diphosphate + 15-cis-Phytoene (R04218, EC 2.5.1.32). Catalysed by 15-cis-phytoene synthase: ACN3XK_17195, ACN3XK_17290, hpnD, ACN3XK_22335.
Step 3: 15-cis-Phytoene => 15,9'-dicis-Phytofluene. Reaction R09653. No gene is listed for this step.
Step 4: 15,9'-dicis-Phytofluene => 9,15,9'-tricis-zeta-Carotene. Reaction R09654. No gene is listed for this step.
Step 5: 9,15,9'-tricis-zeta-Carotene => 9,9'-dicis-zeta-Carotene. Reaction R09655. No gene is listed for this step.
Step 6: 9,9'-dicis-zeta-Carotene => 7,9,9'-tricis-Neurosporene. Reaction R09656. No gene is listed for this step.
Step 7: 7,9,9'-tricis-Neurosporene => 7,9,7',9'-tetracis-Lycopene. Reaction R09658. No gene is listed for this step.
Step 8: 7,9,7',9'-tetracis-Lycopene => Lycopene. Reaction R07512. No gene is listed for this step.
Step 9: From the product of step 2: 15-cis-Phytoene => all-trans-Phytofluene. 15-cis-Phytoene + Acceptor <=> all-trans-Phytofluene + Reduced acceptor (R09692, EC 1.3.99.28, 1.3.99.29, 1.3.99.31). Catalysed by phytoene desaturase: ACN3XK_17200, crtI (ACN3XK_17295).
Step 10: all-trans-Phytofluene => all-trans-zeta-Carotene. all-trans-Phytofluene + Acceptor <=> all-trans-zeta-Carotene + Reduced acceptor (R04787, EC 1.3.99.28, 1.3.99.29, 1.3.99.31). Catalysed by phytoene desaturase: ACN3XK_17200, crtI.
Step 11: all-trans-zeta-Carotene => all-trans-Neurosporene. all-trans-zeta-Carotene + Reduced acceptor + Oxygen <=> all-trans-Neurosporene + 2 H2O + Acceptor (R04798, EC 1.3.99.26, 1.3.99.28, 1.3.99.31). Catalysed by phytoene desaturase: ACN3XK_17200, crtI.
Step 12: all-trans-Neurosporene => Lycopene. all-trans-Neurosporene + Reduced acceptor + Oxygen <=> Lycopene + Acceptor + 2 H2O (R04800, EC 1.3.99.26, 1.3.99.31). Catalysed by phytoene desaturase: ACN3XK_17200, crtI.

Further reactions:
- Prephytoene diphosphate => 15-cis-Phytoene. Prephytoene diphosphate <=> all-trans-Phytoene + Diphosphate (R07270, EC 2.5.1.32). Catalysed by 15-cis-phytoene synthase: ACN3XK_17195, ACN3XK_17290, hpnD, ACN3XK_22335.

Modules complete in this genome:
- Lycopene biosynthesis, geranylgeranyl-PP => lycopene (M00097)
